Complex: Predicted complex MAK16-NOC2
Organism: Saccharomyces cerevisiae S288C
Complex Portal accession: CPX-27688

Components:
MAK16 (Protein MAK16, UniProt P10962)
NOC2 (Nucleolar complex protein 2, UniProt P39744)

Evidence: machine learning method evidence used in automatic assertion (ECO:0008004)